Organism: Olea europaea
Source: MapMan bin assignment (PLAZA 5.0)

Genes assigned to this bin (1):
- Oeu057850.1

MapMan bin: Coenzyme metabolism > molybdenum cofactor biosynthesis > molybdopterin biosynthesis > sulphurylase (CNX5)
Identifier: 7.1.2.1
Parent bin: Coenzyme metabolism > molybdenum cofactor biosynthesis > molybdopterin biosynthesis
